A KEGG organism pathway
Organism: Pseudomonas kielensis (Prokaryotes > Bacteria > other Gammaproteobacteria > Pseudomonas)
The steps and any description are KEGG's general ones. This genome's genes are matched to them by orthology.

Reactions
* alpha-Aminopropiononitrile => Alanine. alpha-Aminopropiononitrile + 2 H2O <=> Alanine + Ammonia (R03542, EC 3.5.5.1). Catalysed by nitrilase: Q1W70_23460.
* gamma-Amino-gamma-cyanobutanoate => Glutamate. gamma-Amino-gamma-cyanobutanoate + 2 H2O <=> Glutamate + Ammonia (R01887, EC 3.5.5.1). Catalysed by nitrilase: Q1W70_23460.
* L-Asparagine => L-Aspartate. L-Asparagine + H2O <=> L-Aspartate + Ammonia (R00485, EC 3.5.1.1). Catalysed by L-asparaginase: Q1W70_10685.
* 3-Cyano-L-alanine => gamma-Glutamyl-beta-cyanoalanine. 3-Cyano-L-alanine + L-Glutamate <=> gamma-Glutamyl-beta-cyanoalanine + H2O (R03970, EC 2.3.2.2). Catalysed by gamma-glutamyltranspeptidase / glutathione hydrolase: ggt (Q1W70_06675).
* 3-Aminopropiononitrile => gamma-Glutamyl-beta-aminopropiononitrile. 3-Aminopropiononitrile + L-Glutamate <=> gamma-Glutamyl-beta-aminopropiononitrile + H2O (R03971, EC 2.3.2.2). Catalysed by gamma-glutamyltranspeptidase / glutathione hydrolase: ggt.
* Dhurrin => (S)-4-Hydroxymandelonitrile. Dhurrin + H2O <=> (S)-4-Hydroxymandelonitrile + beta-D-Glucose (R10035, EC 3.2.1.21). Catalysed by beta-glucosidase: bglX (Q1W70_04120).
* Glycine <=> L-Serine. 5,10-Methylenetetrahydrofolate + Glycine + H2O <=> Tetrahydrofolate + L-Serine (R00945, EC 2.1.2.1). Catalysed by glycine hydroxymethyltransferase: glyA (Q1W70_10355), glyA (Q1W70_12430), glyA (Q1W70_13985).
* Prunasin => Mandelonitrile. Prunasin + H2O <=> Mandelonitrile + D-Glucose (R02558, EC 3.2.1.21). Catalysed by beta-glucosidase: bglX.
* Amygdalin => Prunasin. Prunasin + D-Glucose <=> Amygdalin + H2O (R02985, EC 3.2.1.21). Catalysed by beta-glucosidase: bglX.
* Lotaustralin => (2R)-2-Hydroxy-2-methylbutanenitrile. Lotaustralin + H2O <=> (2R)-2-Hydroxy-2-methylbutanenitrile + beta-D-Glucose (R10039, EC 3.2.1.21). Catalysed by beta-glucosidase: bglX.
* Linamarin => Acetone cyanohydrin. Linamarin + H2O <=> Acetone cyanohydrin + beta-D-Glucose (R10040, EC 3.2.1.21). Catalysed by beta-glucosidase: bglX.

The pathway described above: Cyanoamino acid metabolism - Pseudomonas kielensis
KEGG pathway pkj00460
Class: Metabolism > Metabolism of other amino acids
